# Bacterial secretion system - Pseudomonas versuta
KEGG pathway ppsy03070
Organism: Pseudomonas versuta (Prokaryotes > Bacteria > other Gammaproteobacteria > Pseudomonas)
Genes are placed on KEGG's reference pathway by orthology. The organism may not use every step.
Class: Environmental Information Processing > Membrane transport

## Genes
  AOC04_18240: channel protein TolC [K12340]
  AOC04_18600: type II secretion system protein GspD [K02453]
  AOC04_18605: hypothetical protein [K02452]
  AOC04_18590: type II secretion system protein GspF [K02455]
  AOC04_18585: type II secretion system protein GspG [K02456]
  AOC04_18580: hypothetical protein [K02457]
  AOC04_18575: type II secretion system protein GspI [K02458]
  AOC04_18570: type II secretion system protein GspJ [K02459]
  AOC04_18565: hypothetical protein [K02460]
  AOC04_18560: hypothetical protein [K02461]
  AOC04_18555: hypothetical protein [K02462]
  AOC04_18595: type II secretion system protein GspE [K02454; EC 7.4.2.8]
  AOC04_19345: type II secretion system protein E [K02454; EC 7.4.2.8]
  secD (AOC04_01370): preprotein translocase subunit SecD [K03072]
  AOC04_01375: preprotein translocase subunit SecF [K03074]
  AOC04_22595: preprotein translocase subunit SecE [K03073]
  AOC04_16795: preprotein translocase subunit SecG [K03075]
  secY (AOC04_22760): preprotein translocase subunit SecY [K03076]
  AOC04_01365: preprotein translocase subunit YajC [K03210]
  AOC04_20210: insertase [K03217]
  secA (AOC04_02920): preprotein translocase subunit SecA [K03070; EC 7.4.2.8]
  AOC04_21525: signal recognition particle-docking protein FtsY [K03110]
  AOC04_19010: preprotein translocase subunit SecB [K03071]
  AOC04_15455: RNA-binding protein [K03106; EC 3.6.5.4]
  tatA (AOC04_18765): preprotein translocase subunit SecA [K03116]
  tatB (AOC04_18770): preprotein translocase [K03117]
  AOC04_18775: twin-arginine protein translocation system subunit TatC [K03118]
  AOC04_05700: ShlB family hemolysin secretion/activation protein [K11017]
  AOC04_03995: hypothetical protein [K11904]
  AOC04_05720: type IV secretion protein Rhs [K11904]
  AOC04_11005: type IV secretion protein Rhs [K11904]
  AOC04_03945: hypothetical protein [K11903]
  AOC04_11015: Hcp family T6SS protein CtsH1 [K11903]
  AOC04_04000: type VI secretion lipoprotein/VasD [K11906]
  AOC04_10955: type VI secretion protein [K11906]
  AOC04_04015: hypothetical protein [K11891]
  AOC04_06985: type VI secretion protein VasK [K11891]
  AOC04_10975: type VI secretion protein VasK [K11891]
  AOC04_11025: type IV secretion protein DotU [K11892]
  AOC04_03965: molecular chaperone [K11907]
  AOC04_11010: ATPase [K11907]
